Carbohydrate metabolism > starch metabolism > biosynthesis > ISA1-ISA2 isoamylase-type starch debranching complex > component ISA2
Ceratophyllum demersum, MapMan bin assignment (PLAZA 5.0)

Identifier: 3.2.2.6.2
Parent bin: Carbohydrate metabolism > starch metabolism > biosynthesis > ISA1-ISA2 isoamylase-type starch debranching complex

Genes assigned to this bin (1):
- CDE02G1450
